Organism: Mus musculus (translated from human by orthology)

Regulation collected from pathway and interaction resources:
1. Prkca activates [this gene product] [PhosphoSite, SIGNOR; PMID 26094731]
2. Esr1 (Estrogen receptor) induces transcription of [this gene product] [ExTRI, GEREDB, SIGNOR, TRRUST, DoRothEA confidence D; PMID 19546240]
3. Sp1 induces transcription of [this gene product] [DoRothEA-A, ExTRI, GEREDB, HTRI, HTRIdb, SIGNOR, TRRUST, DoRothEA confidence A; PMID 19546240]

Target: Ugt1a2
Identifier: P70691
Protein name: UDP-glucuronosyltransferase 1-2